A KEGG organism pathway
Organism: Acetobacterium woodii (Prokaryotes > Bacteria > Clostridia > Acetobacterium)
Genes are placed on KEGG's reference pathway by orthology. The organism may not use every step.

## Genes
* mfd (Awo_c29980): transcription-repair coupling factor Mfd [K03723; EC 5.6.2.4]
* uvrA1 (Awo_c25330): excinuclease ABC, subunit A [K03701]
* uvrB (Awo_c25340): excinuclease ABC, subunit B [K03702]
* uvrC (Awo_c25280): excinuclease ABC, subunit C [K03703]
* Awo_c29190: putative excinuclease ABC subunit C [K03703]
* pcrA1 (Awo_c02960): ATP-dependent DNA helicase PcrA1 [K03657; EC 5.6.2.4]
* pcrA2 (Awo_c06290): ATP-dependent DNA helicase PcrA2 [K03657; EC 5.6.2.4]
* pcrA3 (Awo_c18030): ATP-dependent DNA helicase PcrA3 [K03657; EC 5.6.2.4]
* pcrA4 (Awo_c18190): ATP-dependent DNA helicase PcrA4 [K03657; EC 5.6.2.4]
* ligA (Awo_c02970): NAD-dependent DNA ligase LigA [K01972; EC 6.5.1.2]
* Awo_c15090: ATP-dependent DNA helicase [K10844; EC 5.6.2.3]

This pathway is Nucleotide excision repair - Acetobacterium woodii.
KEGG pathway awo03420
Class: Genetic Information Processing > Replication and repair

Nucleotide excision repair (NER) is a mechanism to recognize and repair bulky DNA damage caused by compounds, environmental carcinogens, and exposure to UV-light. In humans hereditary defects in the NER pathway are linked to at least three diseases: xeroderma pigmentosum (XP), Cockayne syndrome (CS), and trichothiodystrophy (TTD). The repair of damaged DNA involves at least 30 polypeptides within two different sub-pathways of NER known as transcription-coupled repair (TCR-NER) and global genome repair (GGR-NER). TCR refers to the expedited repair of lesions located in the actively transcribed strand of genes by RNA polymerase II (RNAP II). In GGR-NER the first step of damage recognition involves XPC-hHR23B complex together with XPE complex (in prokaryotes, uvrAB complex). The following steps of GGR-NER and TCR-NER are similar.
